A KEGG organism pathway
Organism: Clostridium carboxidivorans (Prokaryotes > Bacteria > Clostridia > Clostridium)
The steps and any description are KEGG's general ones. This genome's genes are matched to them by orthology.

## Reaction sequence 1
(1) D-Glucuronate <=> D-Fructuronate (R01482, EC 5.3.1.12). Catalysed by glucuronate isomerase: Ccar_14435.
(2) D-Fructuronate <=> D-Mannonate. D-Mannonate + NAD+ <=> D-Fructuronate + NADH + H+ (R02454, EC 1.1.1.57). Catalysed by fructuronate reductase: Ccar_12065.
(3) D-Mannonate <=> 2-Dehydro-3-deoxy-D-gluconate. D-Mannonate <=> 2-Dehydro-3-deoxy-D-gluconate + H2O (R05606, EC 4.2.1.8). Catalysed by mannonate dehydratase: Ccar_12060.
(4) 2-Dehydro-3-deoxy-D-gluconate <=> 2-Dehydro-3-deoxy-6-phospho-D-gluconate. ATP + 2-Dehydro-3-deoxy-D-gluconate <=> ADP + 2-Dehydro-3-deoxy-6-phospho-D-gluconate (R01541, EC 2.7.1.45). Catalysed by 2-dehydro-3-deoxygluconokinase: Ccar_12075, Ccar_14395.
(5) 2-Dehydro-3-deoxy-6-phospho-D-gluconate <=> Pyruvate + D-Glyceraldehyde 3-phosphate. 2-Dehydro-3-deoxy-6-phospho-D-gluconate <=> D-Glyceraldehyde 3-phosphate + Pyruvate (R05605, EC 4.1.2.14). Catalysed by 2-dehydro-3-deoxyphosphogluconate aldolase / (4S)-4-hydroxy-2-oxoglutarate aldolase: Ccar_12045, Ccar_14400.

## Reaction sequence 2
(1) D-Galacturonate <=> D-Tagaturonate (R01983, EC 5.3.1.12). Catalysed by glucuronate isomerase: Ccar_14435.
(2) D-Tagaturonate => D-Altronate. D-Altronate + NAD+ <=> D-Tagaturonate + NADH + H+ (R02555, EC 1.1.1.58). Catalysed by tagaturonate reductase: Ccar_14410.
(3) D-Altronate => 2-Dehydro-3-deoxy-D-gluconate. D-Altronate <=> 2-Dehydro-3-deoxy-D-gluconate + H2O (R01540, EC 4.2.1.7). Catalysed by altronate hydrolase: Ccar_14405.
(4) 2-Dehydro-3-deoxy-D-gluconate <=> 2-Dehydro-3-deoxy-6-phospho-D-gluconate. Reaction R01541 (Ccar_12075, Ccar_14395), as in step 4 of reaction sequence 1.
(5) 2-Dehydro-3-deoxy-6-phospho-D-gluconate <=> Pyruvate + D-Glyceraldehyde 3-phosphate. Reaction R05605 (Ccar_12045, Ccar_14400), as in step 5 of reaction sequence 1.

## Further reactions
UDP-glucose <=> UDP-glucuronate. UDP-glucose + H2O + 2 NAD+ <=> UDP-glucuronate + 2 NADH + 2 H+ (R00286, EC 1.1.1.22). Catalysed by UDPglucose 6-dehydrogenase: Ccar_14160.
D-Xylulose <=> D-Xylulose 5-phosphate. ATP + D-Xylulose <=> ADP + D-Xylulose 5-phosphate (R01639, EC 2.7.1.17). Catalysed by xylulokinase: Ccar_02005, Ccar_03725, Ccar_08295.
D-Glucose 1-phosphate => UDP-glucose. UTP + D-Glucose 1-phosphate <=> Diphosphate + UDP-glucose (R00289, EC 2.7.7.9). Catalysed by UTP--glucose-1-phosphate uridylyltransferase: Ccar_17285, Ccar_23175.
3-Dehydro-L-gulonate => 3-Dehydro-L-gulonate 6-phosphate. 3-Dehydro-L-gulonate + ATP <=> 3-Dehydro-L-gulonate 6-phosphate + ADP (R07127, EC 2.7.1.53). Catalysed by L-xylulokinase: Ccar_17360.
L-Xylulose <=> L-Xylulose 5-phosphate. ATP + L-Xylulose <=> ADP + L-Xylulose 5-phosphate (R01901, EC 2.7.1.53). Catalysed by L-xylulokinase: Ccar_17360.
L-Xylulose <=> L-Xylulose 1-phosphate. ATP + L-Xylulose <=> ADP + L-Xylulose 1-phosphate (R01902, EC 2.7.1.5). Catalysed by rhamnulokinase: Ccar_19160.
L-Xylulose 1-phosphate <=> Glycerone phosphate + Glycolaldehyde (R01785, EC 4.1.2.19). Catalysed by rhamnulose-1-phosphate aldolase: Ccar_19150.
D-Xylose <=> D-Xylulose (R01432, EC 5.3.1.5). Catalysed by xylose isomerase: Ccar_02000.
D-Xylulose <=> D-Lyxose (R01898, EC 5.3.1.15). Catalysed by D-lyxose ketol-isomerase: Ccar_08300.
2-Dehydro-3-deoxy-D-gluconate <=> (4S)-4,6-Dihydroxy-2,5-dioxohexanoate. 2-Dehydro-3-deoxy-D-gluconate + NAD+ <=> (4S)-4,6-Dihydroxy-2,5-dioxohexanoate + NADH + H+ (R01542, EC 1.1.1.127). Catalysed by 2-dehydro-3-deoxy-D-gluconate 5-dehydrogenase: Ccar_03050, Ccar_14415, Ccar_14615.
D-Ribulose 5-phosphate <=> D-Xylulose 5-phosphate (R01529, EC 5.1.3.1). Catalysed by ribulose-phosphate 3-epimerase: Ccar_00630.
D-Ribulose <=> D-Ribulose 5-phosphate. ATP + D-Ribulose <=> ADP + D-Ribulose 5-phosphate (R01526, EC 2.7.1.16). Catalysed by L-ribulokinase: Ccar_08370.
L-Arabinose <=> L-Ribulose (R01761, EC 5.3.1.4). Catalysed by L-arabinose isomerase: Ccar_23305.
L-Ribulose <=> L-Ribulose 5-phosphate. ATP + L-Ribulose <=> ADP + L-Ribulose 5-phosphate (R02439, EC 2.7.1.16). Catalysed by L-ribulokinase: Ccar_08370.
L-Ribulose 5-phosphate <=> D-Xylulose 5-phosphate (R05850, EC 5.1.3.4). Catalysed by L-ribulose-5-phosphate 4-epimerase: araD (Ccar_08365), araD (Ccar_23300).

Name of this pathway: Pentose and glucuronate interconversions - Clostridium carboxidivorans
KEGG pathway cck00040
Class: Metabolism > Carbohydrate metabolism

## Modules complete in this genome
Glucuronate degradation, glucuronate => pyruvate + glyceraldehyde-3P (M00061)
Galacturonate degradation, bacteria, galacturonate => pyruvate + glyceraldehyde-3P (M00631)
